Starch and sucrose metabolism in Bacillus panaciterrae DSM 19096
Subsystem of EMBL GEMs Bacillus panaciterrae DSM 19096, a genome-scale metabolic model of Bacillus panaciterrae DSM 19096. It holds 3 reactions and 4 genes.
The model file names no subsystems; reactions are grouped by the subsystem or pathway that their identifiers have in BiGG, VMH, KEGG or MetaCyc, so a group may be only a fragment of its pathway.

reaction | equation | compartment | EC | gene rule | PMID
Beta-glucosidase | H2O + Cellobiose -> 2 D-Glucose | cytosol | 3.2.1.74 | WP_028401860.1 | -
Beta-glucoside kinase | ATP + H2O + Cellobiose -> ADP + D-Glucose 6-phosphate + D-Glucose + H+ | cytosol | - | WP_028401154.1 | -
Alpha glucosidase | H2O + Maltose -> 2 D-Glucose | cytosol | 3.2.1.20 | WP_028400078.1 or WP_034670520.1 | -

Genes: WP_028401860.1, WP_028401154.1, WP_028400078.1, WP_034670520.1